Organism: Tenebrionibacter intestinalis. Proteins placed by automatic annotation (unreviewed entries).

Member: UDP-N-acetylglucosamine--undecaprenyl-phosphate N-acetylglucosaminephosphotransferase (EC 2.7.8.33). Genes: wecA (JJB97_04580, A0A8K0V2X4), wecA (JJB97_06630, A0A8K0XYX7)
  di-trans,octa-cis-undecaprenyl phosphate + UDP-N-acetyl-alpha-D-glucosamine = N-acetyl-alpha-D-glucosaminyl-di-trans,octa-cis-undecaprenyl diphosphate + UMP [RHEA:28090]

Pathway: LPS O-antigen biosynthesis (bacterial outer membrane biogenesis) in Tenebrionibacter intestinalis.
